Urea degradation in Beggiatoa leptomitoformis

Class: Nitrogen metabolism. Proteins placed by automatic annotation (unreviewed entries).

Sub-pathway: CO(2) and NH(3) from urea (urease route)
Step 1 of 1: urease (EC 3.5.1.5). Genes: ureA (BLE401_07435, A0A2N9YDJ7), ureB (BLE401_11280, A0A2N9YFG8), ureC (BLE401_11285, A0A2N9YFR7)
  urea + 2 H2O + H(+) = hydrogencarbonate + 2 NH4(+) [RHEA:20557]
